One subsystem of EMBL GEMs Nocardia asteroides NBRC 15531, a genome-scale metabolic model of Nocardia asteroides NBRC 15531: 6 reactions and 10 genes.
The model file names no subsystems; reactions are grouped by the subsystem or pathway that their identifiers have in BiGG, VMH, KEGG or MetaCyc, so a group may be only a fragment of its pathway.

- Mycothiol (reduced) + Bimane => 2 H+ + Bimane conjugated mycothiol (mtb) in the cytosol. BMNMSHS, no gene assigned.
- ATP + L-Cysteine + 1D-myo-inositol 2-deoxy-D-glucopyranoside => AMP + 2 H+ + Diphosphate + Cys-1D-myo-inositol 2-deoxy-D-glucopyranoside in the cytosol. Cys-1D-myo-inositol 2-deoxy-D-glucopyranoside synthase, encoded by mshC.
- 2 H+ [cytosol] + Menaquinol 8 [cytosol] + 0.5 O2 [cytosol] => H2O [cytosol] + Menaquinone 8 [cytosol] + 2 H+ [extracellular space]. CYTBD2, encoded by EL493_RS06720 and cydB and EL493_RS19760 and WP_081723030.1.
- Formyl-CoA + H2O => Coenzyme A + Formate + H+ in the cytosol. Formyl coa hydrolase (EC 3.1.2.10), encoded by EL493_RS25080.
- Hydrogen peroxide + Methanol => Formaldehyde + 2 H2O in the cytosol. Peroxidase (multiple substrates) (EC 1.11.1.7), encoded by katG.
- Formaldehyde + H2O + Nicotinamide adenine dinucleotide => Formate + 2 H+ + Nicotinamide adenine dinucleotide - reduced in the cytosol. Aldehyde dehydrogenase  formaldehyde  NAD (EC 1.2.1.46), encoded by EL493_RS12365 or EL493_RS00780 or EL493_RS02590.

Subsystem: Redox Metabolism